A KEGG organism pathway
Organism: Companilactobacillus allii (Prokaryotes > Bacteria > Bacilli > Companilactobacillus)
Derived from the reference map by orthology, which does not show that the pathway is active here.
Only part of this genome's gene assignments is listed here.

[Reactions]
L-Serine => O-Acetyl-L-serine. L-Serine + Acetyl-CoA <=> O-Acetyl-L-serine + CoA (R00586, EC 2.3.1.30). Catalysed by serine O-acetyltransferase: BTM29_06535.

Name of this pathway: Sulfur metabolism - Companilactobacillus allii
KEGG pathway lalw00920
Class: Metabolism > Energy metabolism

[Modules complete in this genome]
Cysteine biosynthesis, serine => cysteine (M00021)
